Galactose metabolism in Sulfurospirillum deleyianum DSM 6946

Class: Carbohydrate metabolism. Proteins placed by automatic annotation (unreviewed entries).

Member: UDP-glucose 4-epimerase (EC 5.1.3.2). Genes: Sdel_1793 (D1B3Y8)
  UDP-alpha-D-glucose = UDP-alpha-D-galactose [RHEA:22168]
